phaeogem Undaria pinnatifida: L-selenocysteine biosynthesis II (archaea and eukaryotes)
Organism: Undaria pinnatifida
4 reactions and 12 genes.

reaction | equation | compartment | EC | gene rule | PMID
2.7.9.3-RXN: ATP:selenide, water phosphotransferase | H2O + selenide + ATP => selenophosphate + phosphate + AMP | cytosol | - | (UNPIN0161CG0150) or (UNPIN0373CG0260) | -
RXN-10039: MMPSepSecS | an O-phospho-L-seryl-[tRNASec] + selenophosphate + H2O => an L-selenocysteinyl-[tRNAsec] + 2 phosphate | cytosol | - | UNPIN0031CG0210 | -
RXN0-2161 | a tRNAsec + ATP + L-serine => an L-seryl-[tRNAsec] + diphosphate + AMP | cytosol | - | (UNPIN0106CG0170) or (UNPIN2705CG0020 and UNPIN0487CG0110) or (UNPIN0644CG0110) or (UNPIN0003CG0940) or (UNPIN0249CG0220) or (UNPIN0473CG0030) | -
RXN-10038: ATP:L-seryl-tRNASec O-phosphotransferase | an L-seryl-[tRNAsec] + ATP <=> an O-phospho-L-seryl-[tRNASec] + ADP + H+ | cytosol | - | (UNPIN0043CG0310) or (UNPIN0059CG0100) | -

Genes: UNPIN0161CG0150, UNPIN0373CG0260, UNPIN0043CG0310, UNPIN0059CG0100, UNPIN0031CG0210, UNPIN0106CG0170, UNPIN2705CG0020, UNPIN0487CG0110, UNPIN0644CG0110, UNPIN0003CG0940, UNPIN0249CG0220, UNPIN0473CG0030